Organism: Musa acuminata
Source: MapMan bin assignment (PLAZA 5.0)

Genes assigned to this bin (2):
- Ma06_g14010
- Ma06_g30380

MapMan bin: Amino acid metabolism > biosynthesis > pyruvate family > pyruvate-derived amino acids > acetolactate synthase complex > regulatory subunit
Identifier: 4.1.3.2.1.2
Parent bin: Amino acid metabolism > biosynthesis > pyruvate family > pyruvate-derived amino acids > acetolactate synthase complex
